MapMan bin: Protein biosynthesis > organelle machinery > mitochondrial ribosome
Species: Oropetium thomaeum
Database: MapMan bin assignment (PLAZA 5.0)
Identifier: 17.7.1
Parent bin: Protein biosynthesis > organelle machinery
Child terms with annotated genes: Protein biosynthesis > organelle machinery > mitochondrial ribosome > large ribosomal subunit proteome (42); Protein biosynthesis > organelle machinery > mitochondrial ribosome > small ribosomal subunit proteome (32); Protein biosynthesis > organelle machinery > mitochondrial ribosome > mitochondrial ribosome-associated proteins (2)

Protein biosynthesis > organelle machinery > mitochondrial ribosome > large ribosomal subunit proteome (42):
Ot_Chr10_g16864, Ot_Chr10_g16965, Ot_Chr10_g17052, Ot_Chr10_g18253, Ot_Chr10_g18272, Ot_Chr1_g11177, Ot_Chr1_g18511, Ot_Chr1_gn30630, Ot_Chr1_gn31010, Ot_Chr2_g11004, Ot_Chr2_gn32914, Ot_Chr3_g06881, Ot_Chr3_g09759, Ot_Chr3_g12416, Ot_Chr3_g18830, Ot_Chr3_g22922, Ot_Chr3_g28032, Ot_Chr3_gn34084, Ot_Chr4_g07475, Ot_Chr4_g08132, Ot_Chr4_g19727, Ot_Chr4_g23601, Ot_Chr4_gn35678, Ot_Chr4_gn35770, Ot_Chr5_g03956,
Ot_Chr5_g15376, Ot_Chr5_gn36174, Ot_Chr5_gn36240, Ot_Chr5_gn36582, Ot_Chr6_g25677, Ot_Chr6_g27931, Ot_Chr6_gn37243, Ot_Chr7_g10502, Ot_Chr7_g27174, Ot_Chr7_gn37830, Ot_Chr9_g14550, Ot_Un129_gn40053, Ot_Un160_gn40276, Ot_Un164_gn40388, Ot_Un166_gn40490, Ot_Un5_gn41040, Ot_Un89_g13632

Protein biosynthesis > organelle machinery > mitochondrial ribosome > small ribosomal subunit proteome (32):
Ot_Chr9_g13786, Ot_Chr4_g08068, Ot_Chr1_g09383, Ot_Un166_gn40498, Ot_Chr1_g28120, Ot_Chr4_g22665, Ot_Un161_gn40304, Ot_Un165_gn40455, Ot_Chr2_g05462, Ot_Un163_gn40355, Ot_Un172_gn40711, Ot_Chr9_gn39348, Ot_Un5_gn41051, Ot_Un160_gn40279, Ot_Un12_gn40057, Ot_Un163_gn40348, Ot_Chr4_g19791, Ot_Un164_gn40413, Ot_Un164_gn40409, Ot_Un166_gn40493, Ot_Chr1_gn31316, Ot_Un163_gn40357, Ot_Chr9_g13789, Ot_Chr9_g14757, Ot_Un160_gn40299,
Ot_Chr3_g17871, Ot_Chr1_g04544, Ot_Chr7_g10322, Ot_Un162_gn40335, Ot_Chr9_g20306, Ot_Un166_gn40509, Ot_Chr1_g25703

Protein biosynthesis > organelle machinery > mitochondrial ribosome > mitochondrial ribosome-associated proteins (2):
Ot_Chr7_g16772 Ot_Chr3_g18563
